Xylan degradation in Spathaspora passalidarum NRRL Y-27907

Class: Glycan degradation. Proteins placed by automatic annotation (unreviewed entries).

Other members. Genes: SPAPADRAFT_65353 (G3AHM6), SPAPADRAFT_51129 (G3ANW1)
